Organism: Rattus norvegicus (translated from human by orthology)
Evidence: text mining, prediction, high-throughput screens or automatic expansion of pathway diagrams; not curated as such by hand

Text-mined or predicted regulation:
Transcription factors without a cited paper, each regulates transcription of [this gene product]: A0A8I5ZMQ8, Egr1, Prdm14 [PAZAR, DoRothEA confidence D]

Target: Slc30a4
Identifier: F7EUE8